Organism: Chenopodium quinoa
Source: MapMan bin assignment (PLAZA 5.0)

Methyltransferase (4):
- AUR62020708
- AUR62021310
- LOC110683686 (DNA (cytosine-5)-methyltransferase 1B-like)
- LOC110698336 (DNA (cytosine-5)-methyltransferase 1A-like)

Regulatory cofactor (2):
AUR62032218, LOC110687061

Chromomethylase (8):
- AUR62019205
- AUR62028152
- LOC110682302 (DNA (cytosine-5)-methyltransferase 1-like)
- LOC110718120 (DNA (cytosine-5)-methyltransferase CMT3-like)
- LOC110726859 (DNA (cytosine-5)-methyltransferase CMT2-like)
- LOC110730088 (DNA (cytosine-5)-methyltransferase CMT3-like)
- LOC110732631 (DNA (cytosine-5)-methyltransferase CMT2-like)
- LOC110736124 (DNA (cytosine-5)-methyltransferase CMT3-like)

ASI1-AIPP1-EDM2 silencing regulator complex (12):
AUR62007144, AUR62015915, AUR62018868, AUR62024755, AUR62031278, LOC110698708, LOC110700291, LOC110703297, LOC110717040, LOC110727545, LOC110733042, LOC110734590

BRAT1-BRP1 anti-silencing regulator complex (4):
LOC110689259, AUR62036148, LOC110737713, LOC110718203

MapMan bin: Chromatin organisation > DNA methylation > RNA-independent DNA methylation
Identifier: 12.5.2
Parent bin: Chromatin organisation > DNA methylation
Child terms with annotated genes: Chromatin organisation > DNA methylation > RNA-independent DNA methylation > DNA methyltransferase (MET) (4); Chromatin organisation > DNA methylation > RNA-independent DNA methylation > regulatory cofactor (ORTH/VIM) (2); Chromatin organisation > DNA methylation > RNA-independent DNA methylation > DNA chromomethylase (CMT) (8); Chromatin organisation > DNA methylation > RNA-independent DNA methylation > ASI1-AIPP1-EDM2 chromatin silencing regulator complex (12); Chromatin organisation > DNA methylation > RNA-independent DNA methylation > BRAT1-BRP1 anti-silencing regulator complex (4)
